# NRCAM
Organism: Macaca mulatta

Ligands in cell-cell communication lists:
- CNTN2: listed by ConnectomeDB2025; inferred from the human pair; PMID 12139915, 1720120, 8641271
- NCAN: listed by ConnectomeDB2025; inferred from the human pair; PMID 7513709
- NFASC: listed by ConnectomeDB2025; inferred from the human pair; PMID 8922386, 9321706
- SEMA6C: listed by ConnectomeDB2025; inferred from the human pair; PMID 22632726
- SEMA6D: listed by ConnectomeDB2025; inferred from the human pair; PMID 22632726